Agmatine biosynthesis in Bremerella alba

Class: Amine and polyamine biosynthesis. Proteins placed by automatic annotation (unreviewed entries).

Sub-pathway: agmatine from L-arginine
Step 1 of 1: arginine decarboxylase (EC 4.1.1.19). Genes: speA (HOV93_43360, A0A7V9A946)
  L-arginine + H(+) = agmatine + CO2 [RHEA:17641]
